Organism: Corvus moneduloides. Proteins placed by automatic annotation (unreviewed entries).

Member: N-acylneuraminate cytidylyltransferase (EC 2.7.7.43). Genes: CMAS (A0A8C3H3X4)
  an N-acylneuraminate + CTP = a CMP-N-acyl-beta-neuraminate + diphosphate [RHEA:11344]

Pathway: N-acetylneuraminate metabolism (amino-sugar metabolism) in Corvus moneduloides.
